MapMan bin: External stimuli response > symbiont > solute transport > phosphate transporter (PT4)
Species: Setaria viridis
Database: MapMan bin assignment (PLAZA 5.0)
Identifier: 26.10.4.2
Parent bin: External stimuli response > symbiont > solute transport

Genes assigned to this bin (1):
- LOC117858355 (inorganic phosphate transporter 1-11)
